Organism: Medicago truncatula
Source: PlantRegMap
Method: promoter motif matches that lie in conserved elements or pass the FunTFBS conservation filter

Targets with a functional binding site (FunTFBS) (18):
Medtr1g007630, Medtr1g041800, Medtr1g041810, Medtr1g054175, Medtr2g022110, Medtr3g100270, Medtr4g011340, Medtr4g013205, Medtr4g071120, Medtr4g108360, Medtr5g026910, Medtr6g084640, Medtr7g077420, Medtr7g093360, Medtr7g118260, Medtr8g089420, Medtr8g102160, Medtr8g102300

Targets with a motif in a conserved element (113):
Medtr0052s0060, Medtr0052s0070, Medtr0052s0080, Medtr0052s0100, Medtr0052s0120, Medtr0055s0090, Medtr0055s0120, Medtr0152s0120, Medtr0210s0010, Medtr0392s0010, Medtr0515s0020, Medtr1g025500, Medtr1g033830, Medtr1g059620, Medtr1g059820, Medtr1g059840, Medtr1g067750, Medtr1g073300, Medtr1g074230, Medtr1g081710, Medtr1g090250, Medtr1g090663, Medtr1g103070, Medtr1g115430, Medtr2g007990,
Medtr2g008750, Medtr2g013580, Medtr2g026130, Medtr2g035950, Medtr2g040760, Medtr2g040780, Medtr2g041700, Medtr2g049420, Medtr2g074820, Medtr2g082910, Medtr2g101650, Medtr2g450170, Medtr3g014090, Medtr3g022738, Medtr3g064560, Medtr3g085400, Medtr3g088110, Medtr3g093420, Medtr3g096890, Medtr3g096920, Medtr3g101740, Medtr3g103050, Medtr3g115220, Medtr3g116940, Medtr3g462150,
Medtr3g465470, Medtr4g005050, Medtr4g011250, Medtr4g011910, Medtr4g015960, Medtr4g015970, Medtr4g061580, Medtr4g066100, Medtr4g069840, Medtr4g078730, Medtr4g080350, Medtr4g089135, Medtr4g097920, Medtr4g097940, Medtr4g098740, Medtr4g109340, Medtr4g124650, Medtr4g130770, Medtr4g131670, Medtr4g132080, Medtr5g010060, Medtr5g010950, Medtr5g015210, Medtr5g016190, Medtr5g018010,
Medtr5g020520, Medtr5g025610, Medtr5g026510, Medtr5g029910, Medtr5g031170, Medtr5g056550, Medtr5g059410, Medtr5g096310, Medtr6g009480, Medtr6g036390, Medtr6g045310, Medtr6g472260, Medtr7g017330, Medtr7g029115, Medtr7g029405, Medtr7g064810, Medtr7g068860, Medtr7g069250, Medtr7g077880, Medtr7g093350, Medtr7g094940, Medtr7g095380, Medtr7g405730, Medtr8g007270, Medtr8g012240,
Medtr8g016390, Medtr8g021380, Medtr8g022440, Medtr8g028150, Medtr8g040080, Medtr8g066460, Medtr8g072260, Medtr8g077950, Medtr8g081550, Medtr8g088460, Medtr8g096700, Medtr8g098980, Medtr8g099025

Regulon: Medtr7g096350 targets
